Pathway: Gap junction - Parus major (Great Tit)
KEGG pathway pmaj04540
Organism: Parus major (Great Tit) (Eukaryotes > Animals > Birds > Passeriformes)
Projected from a reference pathway through KEGG orthologs, so not all of it need apply to this organism.
Class: Cellular Processes > Cellular community - eukaryotes

Gap junctions contain intercellular channels that allow direct communication between the cytosolic compartments of adjacent cells. Each gap junction channel is formed by docking of two 'hemichannels', each containing six connexins, contributed by each neighboring cell. These channels permit the direct transfer of small molecules including ions, amino acids, nucleotides, second messengers and other metabolites between adjacent cells. Gap junctional communication is essential for many physiological events, including embryonic development, electrical coupling, metabolic transport, apoptosis, and tissue homeostasis. Communication through Gap Junction is sensitive to a variety of stimuli, including changes in the level of intracellular Ca2+, pH, transjunctional applied voltage and phosphorylation/dephosphorylation processes. This figure represents the possible activation routes of different protein kinases involved in Cx43 and Cx36 phosphorylation.

## Interactions and regulation (reference wiring, genes placed by orthology)
- Key: -> activation, -| inhibition, => induced expression, =| repressed expression, --- binding, -+- dissociation, ..> indirect effect, -/- lost interaction, ... state change.
- LPAR1/107212973 [LPAR1] is linked to 1-Acyl-sn-glycerol 3-phosphate (relation type not given)
- LPAR1/107212973 [LPAR1] -> GNAI2/GNAI3/107204764 [GNAI]
- GNAI2/GNAI3/107204764 [GNAI] -> HRAS/KRAS/NRAS
- HRAS/KRAS/NRAS -> RAF1
- RAF1 -> MAP2K1/MAP2K2
- MAP2K1/MAP2K2 -> MAPK1
- MAPK1 -| GJA1/GJD2 (phosphorylation)
- GJA1/GJD2 --- GJA1/GJD2; TJP1
- GJA1 --- GJA1
- EGF group (EGF, PDGFA, PDGFB, PDGFC, PDGFD) -> EGFR/PDGFRA/PDGFRB
- EGFR/PDGFRA/PDGFRB -> GRB2; SRC
- GRB2 -> SOS1/SOS2
- SOS1/SOS2 -> HRAS/KRAS/NRAS
- SRC -> MAP3K2
- SRC ..> GJA1/GJD2
- MAP3K2 -> MAP2K5
- MAP2K5 -> 107199450 [MAPK7]
- 107199450 [MAPK7] -| GJA1/GJD2 (phosphorylation)
- CSNK1D -> GJA1 (phosphorylation)
- GJA1 --- TUBAL3 group (TUBAL3, TUBA8, TUBA4A, TUBA3C, 107198580 [TUBA], 107198581 [TUBA], 107214939 [TUBA]); TUBB6 group (TUBB6, TUBB3, TUBB4B, TUBB1, 107199604 [TUBB], 107215877 [TUBB])
- ADRB1 is linked to L-Noradrenaline (relation type not given)
- ADRB1 -> GNAS
- GNAS -> ADCY1 group (ADCY1, ADCY2, ADCY5, ADCY6, ADCY7, ADCY8, ADCY9)
- ADCY1 group is linked to PRKACB via 3',5'-Cyclic AMP
- PRKACB ..> GJA1/GJD2
- CDK1 -| GJA1/GJD2 (phosphorylation)
- DRD1 is linked to Dopamine (relation type not given)
- DRD1 -> GNAS
- DRD2 is linked to Dopamine (relation type not given)
- DRD2 -> GNAI2/GNAI3/107204764 [GNAI]
- GNAI2/GNAI3/107204764 [GNAI] -| ADCY1 group
- HTR2A/HTR2C/HTR2B is linked to Serotonin (relation type not given)
- HTR2A/HTR2C/HTR2B -> GNAQ/GNA11
- GNAQ/GNA11 -> PLCB1/PLCB4/PLCB2
- PLCB1/PLCB4/PLCB2 is linked to PRKCA/PRKCB via Diacylglycerol
- PLCB1/PLCB4/PLCB2 is linked to ITPR1/ITPR2/ITPR3 via D-myo-Inositol 1,4,5-trisphosphate
- PRKCA/PRKCB ..> GJA1/GJD2
- ITPR1/ITPR2/ITPR3 is linked to PRKCA/PRKCB via Calcium cation
- GRM1/GRM5 is linked to L-Glutamate (relation type not given)
- GRM1/GRM5 -> GNAQ/GNA11
- GUCY1A1 group (GUCY1A1, GUCY1A2, GUCY1B1, 107208956 [GUCY1B]) is linked to PRKG1/PRKG2 via 3',5'-Cyclic GMP
- GUCY1A1 group is linked to Nitric oxide (relation type not given)
- PRKG1/PRKG2 ..> GJA1/GJD2

## Genes
- GJA1 (107202507): gap junction alpha-1 protein [K07372]
- GJD2 (107205277): gap junction delta-2 protein [K07373]
- LPAR1 (107198333): lysophosphatidic acid receptor 1 [K04289]
- 107212973: lysophosphatidic acid receptor 1-like [K04289]
- 107204764: guanine nucleotide-binding protein G(i) subunit alpha-1 [K04630]
- GNAI2 (107210461): guanine nucleotide-binding protein G(i) subunit alpha-2 [K04630]
- GNAI3 (107214903): guanine nucleotide-binding protein G(i) subunit alpha [K04630]
- PDGFA (107211209): platelet-derived growth factor subunit A isoform X1 [K04359]
- PDGFB (107205105): platelet-derived growth factor subunit B [K17386]
- PDGFC (107203600): platelet-derived growth factor C [K05450]
- PDGFD (107209392): platelet-derived growth factor D isoform X1 [K05450]
- EGF (107203603): pro-epidermal growth factor isoform X1 [K04357]
- PDGFRA (107203533): platelet-derived growth factor receptor alpha [K04363; EC 2.7.10.1]
- PDGFRB (107210844): platelet-derived growth factor receptor beta [K05089; EC 2.7.10.1]
- EGFR (107200328): epidermal growth factor receptor isoform X1 [K04361; EC 2.7.10.1]
- GRB2 (107212507): growth factor receptor-bound protein 2 isoform X1 [K04364]
- SOS1 (107201824): son of sevenless homolog 1 isoform X2 [K03099]
- SOS2 (107206011): son of sevenless homolog 2 [K03099]
- HRAS (107205559): GTPase HRas [K02833]
- KRAS (107204562): GTPase KRas isoform X1 [K07827]
- NRAS (107214761): GTPase NRas [K07828]
- RAF1 (107210130): RAF proto-oncogene serine/threonine-protein kinase isoform X1 [K04366; EC 2.7.11.1]
- MAP2K1 (107209483): dual specificity mitogen-activated protein kinase kinase 1 [K04368; EC 2.7.12.2]
- MAP2K2 (107215477): dual specificity mitogen-activated protein kinase kinase 2 [K04369; EC 2.7.12.2]
- MAPK1 (107211727): mitogen-activated protein kinase 1 [K04371; EC 2.7.11.24]
- SRC (107213277): proto-oncogene tyrosine-protein kinase Src isoform X1 [K05704; EC 2.7.10.2]
- MAP3K2 (107207590): mitogen-activated protein kinase kinase kinase 2 isoform X1 [K04420; EC 2.7.11.25]
- MAP2K5 (107209134): dual specificity mitogen-activated protein kinase kinase 5 [K04463; EC 2.7.12.2]
- 107199450: mitogen-activated protein kinase 7-like [K04464; EC 2.7.11.24]
- 107198580: tubulin alpha-1C chain-like [K07374]
- 107198581: tubulin alpha-1B chain-like [K07374]
- TUBAL3 (107204161): tubulin alpha chain-like 3 [K07374]
- TUBA8 (107204967): tubulin alpha-8 chain [K07374]
- TUBA4A (107207622): tubulin alpha-4A chain isoform X1 [K07374]
- TUBA3C (107209044): tubulin alpha-3C chain [K07374]
- 107214939: tubulin alpha-8 chain [K07374]
- 107199604: tubulin beta chain-like [K07375]
- TUBB6 (107200217): tubulin beta-6 chain [K07375]
- TUBB3 (107209605): tubulin beta-3 chain [K07375]
- TUBB4B (107212149): tubulin beta-4B chain isoform X1 [K07375]
- TUBB1 (107213247): tubulin beta-1 chain isoform X1 [K07375]
- 107215877: tubulin beta-1 chain-like [K07375]
- CSNK1D (107212313): casein kinase I isoform X2 [K08959; EC 2.7.11.1]
- CDK1 (107206660): cyclin-dependent kinase 1 [K02087; EC 2.7.11.22, 2.7.11.23]
- TJP1 (107209334): tight junction protein ZO-1 isoform X3 [K05701]
- ADRB1 (107207049): beta-1 adrenergic receptor isoform X1 [K04141]
- DRD1 (107210649): D(1A) dopamine receptor [K04144]
- GNAS (107213286): guanine nucleotide-binding protein G(s) subunit alpha [K04632]
- DRD2 (107214290): D(2) dopamine receptor isoform X1 [K04145]
- ADCY1 (107201036): adenylate cyclase type 1 [K08041; EC 4.6.1.1]
- ADCY2 (107199935): adenylate cyclase type 2 isoform X1 [K08042; EC 4.6.1.1]
- ADCY5 (107207500): adenylate cyclase type 5 [K08045; EC 4.6.1.1]
- ADCY6 (107198603): adenylate cyclase type 6 [K08046; EC 4.6.1.1]
- ADCY7 (107209841): adenylate cyclase type 7 [K08047; EC 4.6.1.1]
- ADCY8 (107200813): adenylate cyclase type 8 [K08048; EC 4.6.1.1]
- ADCY9 (107211136): adenylate cyclase type 9 isoform X1 [K08049; EC 4.6.1.1]
- PRKACB (107208204): cAMP-dependent protein kinase catalytic subunit beta isoform X1 [K04345; EC 2.7.11.11]
- HTR2A (107202093): 5-hydroxytryptamine receptor 2A isoform X1 [K04157]
- HTR2C (107203885): 5-hydroxytryptamine receptor 2C isoform X2 [K04157]
- HTR2B (107208732): 5-hydroxytryptamine receptor 2B [K04157]
- GRM1 (107202384): metabotropic glutamate receptor 1 isoform X1 [K04603]
- GRM5 (107207537): metabotropic glutamate receptor 5 isoform X1 [K04604]
- GNA11 (107215591): guanine nucleotide-binding protein subunit alpha-11 [K04635]
- GNAQ (107216294): guanine nucleotide-binding protein G(q) subunit alpha [K04634]
- PLCB1 (107201330): 1-phosphatidylinositol 4,5-bisphosphate phosphodiesterase beta-1 isoform X1 [K05858; EC 3.1.4.11]
- PLCB4 (107201331): 1-phosphatidylinositol 4,5-bisphosphate phosphodiesterase beta-4 isoform X1 [K05858; EC 3.1.4.11]
- PLCB2 (107205812): 1-phosphatidylinositol 4,5-bisphosphate phosphodiesterase beta-2 isoform X1 [K05858; EC 3.1.4.11]
- ITPR1 (107210255): inositol 1,4,5-trisphosphate receptor type 1 isoform X3 [K04958]
- ITPR2 (107204618): inositol 1,4,5-trisphosphate receptor type 2 isoform X1 [K04959]
- ITPR3 (107214964): inositol 1,4,5-trisphosphate receptor type 3 isoform X1 [K04960]
- PRKCA (107212334): protein kinase C alpha type isoform X1 [K02677; EC 2.7.11.13]
- PRKCB (107211235): protein kinase C beta type isoform X1 [K19662; EC 2.7.11.13]
- GUCY1A1 (107203218): guanylate cyclase soluble subunit alpha-1 isoform X1 [K12318; EC 4.6.1.2]
- GUCY1A2 (107210410): LOW QUALITY PROTEIN: guanylate cyclase soluble subunit alpha-2 [K12318; EC 4.6.1.2]
- GUCY1B1 (107203428): guanylate cyclase soluble subunit beta-1 [K12319; EC 4.6.1.2]
- 107208956: guanylate cyclase soluble subunit beta-2-like [K12319; EC 4.6.1.2]
- PRKG1 (107207071): cGMP-dependent protein kinase 1 isoform X1 [K07376; EC 2.7.11.12]
- PRKG2 (107203574): cGMP-dependent protein kinase 2 isoform X3 [K19477; EC 2.7.11.12]
